One subsystem of KBase model GCF_000316685.1, a genome-scale metabolic model of Synechococcus sp. PCC 6312: 13 reactions and 9 genes.
The model file names no subsystems; reactions are grouped by the subsystem or pathway that their identifiers have in BiGG, VMH, KEGG or MetaCyc, so a group may be only a fragment of its pathway.

- NADPH + H+ + 1-Hydroxy-2-methyl-2-butenyl 4-diphosphate -> H2O + NADP + DMAPP in the cytosol. dimethyallyl diphosphate:NADP+ oxidoreductase (EC 1.17.1.2), encoded by SYN6312_RS14050.
- Isopentenyldiphosphate <-> DMAPP in the cytosol. Isopentenyl-diphosphate delta3-delta2-isomerase (EC 5.3.3.2), encoded by SYN6312_RS17110.
- Isopentenyldiphosphate + DMAPP -> PPi + H+ + Geranyldiphosphate in the cytosol. Dimethylallyl-diphosphate:isopentenyl-diphosphate (EC 2.5.1.1), encoded by SYN6312_RS04660.
- Isopentenyldiphosphate + Geranyldiphosphate -> PPi + H+ + Farnesyldiphosphate in the cytosol. Geranyl-diphosphate:isopentenyl-diphosphate geranyltrans-transferase (EC 2.5.1.10), encoded by SYN6312_RS08365 or SYN6312_RS04660.
- Isopentenyldiphosphate + Farnesyldiphosphate -> PPi + H+ + Geranylgeranyl diphosphate in the cytosol. trans,trans-Farnesyl-diphosphate:isopentenyl-diphosphate farnesyltranstransferase (EC 2.5.1.29), encoded by SYN6312_RS08365.
- 8 Isopentenyldiphosphate + Farnesyldiphosphate <-> 8 PPi + 8 H+ + Bactoprenyl diphosphate in the cytosol. Undecaprenyl diphosphate synthase (EC 2.5.1.31), encoded by SYN6312_RS06700.
- NADP + 2-C-methyl-D-erythritol4-phosphate <-> NADPH + H+ + 1-deoxy-D-xylulose5-phosphate in the cytosol. 1-Deoxy-D-xylulose-5-phosphate isomeroreductase (EC 1.1.1.267), encoded by SYN6312_RS12445.
- NADH + H+ + 1-Hydroxy-2-methyl-2-butenyl 4-diphosphate -> H2O + NAD + DMAPP in the cytosol. 1-hydroxy-2-methyl-2-(E)-butenyl 4-diphosphate reductase (dmpp) (EC 1.17.1.2), encoded by SYN6312_RS14050.
- NADH + H+ + 1-Hydroxy-2-methyl-2-butenyl 4-diphosphate -> H2O + NAD + Isopentenyldiphosphate in the cytosol. isopentenyl-diphosphate:NAD+ oxidoreductase (EC 1.17.1.2), encoded by SYN6312_RS14050.
- CTP + 2-C-methyl-D-erythritol4-phosphate <-> PPi + 4--cytidine5-diphospho-2-C-methyl-D-erythritol in the cytosol. CTP: 2-C-Methyl-D-erythritol 4-phosphate cytidylyltransferase (EC 2.7.7.60), encoded by SYN6312_RS07530.
- ATP + 4--cytidine5-diphospho-2-C-methyl-D-erythritol <-> ADP + H+ + 2-phospho-4--cytidine5-diphospho-2-C-methyl-D-erythritol in the cytosol. ATP:4-(Cytidine 5'-diphospho)-2-C-methyl-D-erythritol 2-phosphotransferase (EC 2.7.1.148), encoded by SYN6312_RS06400.
- 2-phospho-4--cytidine5-diphospho-2-C-methyl-D-erythritol <-> CMP + 2-C-methyl-D-erythritol2-4-cyclodiphosphate in the cytosol. 2-Phospho-4-(cytidine 5'-diphospho)-2-C-methyl-D-erythritol CMP-lyase (cyclizing) (EC 4.6.1.12), encoded by SYN6312_RS17360.
- NADPH + H+ + 1-Hydroxy-2-methyl-2-butenyl 4-diphosphate -> H2O + NADP + Isopentenyldiphosphate in the cytosol. isopentenyl-diphosphate:NAD(P)+ oxidoreductase (EC 1.17.1.2), encoded by SYN6312_RS14050.

Subsystem: Terpenoid backbone biosynthesis